Metabolic network rhea_MOUSE of Mus musculus (Mouse): one group of reactions.

- (12S)-hydroxy-(5Z,8Z,10E,14Z)-eicosatetraenoate + O2 <=> (5S)-hydroperoxy-(12S)-hydroxy-(6E,8Z,10E,14Z)-eicosatetraenoate [generic compartment 1]. Genes: Alox5
- a 2'-O-methyladenosine in U2 snRNA + S-adenosyl-L-methionine <=> an N(6)-methyl-2'-O-methyladenosine in U2 snRNA + S-adenosyl-L-homocysteine [generic compartment 1]. Genes: Mettl4
- glycine + 2,3-didehydrophenylalanine <=> glycyldehydrophenylalanine + H2O [generic compartment 1]. Genes: Dpep1
- 6 Fe(II)-[cytochrome b5] + 3 O2 + 4alpha-methyl-5alpha-cholest-7-en-3beta-ol <=> 6 Fe(III)-[cytochrome b5] + 4alpha-carboxy-5alpha-cholest-7-en-3beta-ol + 4 H2O [generic compartment 1]. Genes: Msmo1
- 6 Fe(II)-[cytochrome b5] + 4,4-dimethyl-5alpha-cholest-8-en-3beta-ol + 3 O2 <=> 6 Fe(III)-[cytochrome b5] + 4alpha-carboxy-4beta-methyl-5alpha-cholest-8-en-3beta-ol + 4 H2O [generic compartment 1]. Genes: Msmo1
- 6 Fe(II)-[cytochrome b5] + 3 O2 + 4alpha-methyl-5alpha-cholest-8-en-3beta-ol <=> 6 Fe(III)-[cytochrome b5] + 4alpha-carboxy-5alpha-cholest-8-ene-3beta-ol + 4 H2O [generic compartment 1]. Genes: Msmo1
- GDP + alpha-L-fucosyl-(1->2)-beta-D-galactosyl-(1->3)-N-acetyl-D-galactosamine + H(+) <=> GDP-beta-L-fucose + beta-D-galactosyl-(1->3)-N-acetyl-D-galactosamine [generic compartment 1]. Genes: Fut1 or Fut2
- (9Z,12Z,15Z)-octadecatrienoate + NH4(+) <=> (9Z,12Z,15Z)-octadecatrienamide + H2O [generic compartment 1]. Genes: Faah
- tetradecanoate + NH4(+) <=> tetradecamide + H2O [generic compartment 1]. Genes: Faah
- (8Z,11Z,14Z)-eicosatrienoate + NH4(+) <=> (8Z,11Z,14Z)-eicosatrienamide + H2O [generic compartment 1]. Genes: Faah
- (11Z,14Z,17Z)-eicosatrienoate + NH4(+) <=> (11Z,14Z,17Z)-eicosatrienamide + H2O [generic compartment 1]. Genes: Faah
- (11Z,14Z)-eicosadienoate + NH4(+) <=> (11Z,14Z)-eicosadienamide + H2O [generic compartment 1]. Genes: Faah
- NH4(+) + (6Z)-octadecenoate <=> (6Z)-octadecenamide + H2O [generic compartment 1]. Genes: Faah
- (5Z,8Z,11Z,14Z)-eicosatetraenoate + NH4(+) <=> (5Z,8Z,11Z,14Z)-eicosatetraenamide + H2O [generic compartment 1]. Genes: Faah
- (9Z,12Z)-octadecadienoate + NH4(+) <=> (9Z,12Z)-octadecadienamide + H2O [generic compartment 1]. Genes: Faah
- (15Z)-tetracosenoate + NH4(+) <=> (15Z)-tetracosenamide + H2O [generic compartment 1]. Genes: Faah
- (5Z,8Z,11Z,14Z)-eicosatetraenoate + H(+) + methanol <=> 1-O-methyl-(5Z,8Z,11Z,14Z)-eicosatetraenoate + H2O [generic compartment 1]. Genes: Faah
- a ribonucleotide in U6 snRNA + S-adenosyl-L-methionine <=> a 2'-O-methylribonucleotide in U6 snRNA + S-adenosyl-L-homocysteine [generic compartment 1]. Genes: Fbl
- peroxynitrite <=> nitrate [generic compartment 1]. Genes: Thap4
- (11Z)-eicosenoate + NH4(+) <=> (11Z)-eicosenamide + H2O [generic compartment 1]. Genes: Faah
- ethanolamine + docosanoate <=> N-docosanoyl-ethanolamine + H2O [generic compartment 1]. Genes: Faah
- N-tetracosanoyl-taurine + H2O <=> taurine + tetracosanoate [generic compartment 1]. Genes: Faah
- (15Z)-tetracosenoate + ethanolamine <=> N-(15Z-tetracosenoyl)-ethanolamine + H2O [generic compartment 1]. Genes: Faah
- (9Z)-octadecenoate + taurine <=> N-(9Z-octadecenoyl)-taurine + H2O [generic compartment 1]. Genes: Faah
- taurine + docosanoate <=> N-docosanoyl-taurine + H2O [generic compartment 1]. Genes: Faah
- (15Z)-tetracosenoate + taurine <=> N-(15Z-tetracosenoyl)-taurine + H2O [generic compartment 1]. Genes: Faah
- taurine + tricosanoate <=> N-tricosanoyl-taurine + H2O [generic compartment 1]. Genes: Faah
- 2 superoxide + NADP(+) + H(+) <=> NADPH + 2 O2 [generic compartment 1]. Genes: Cybb or Nox1 or Nox3 or Nox4
- 1-octadecanoyl-2-(15-hydroxy-(5Z,8Z,11Z,13E)-eicosatetraenoyl)-sn-glycero-3-phosphoethanolamine + H2O <=> 15-hydroxy-(5Z,8Z,11Z,13E)-eicosatetraenoate + H(+) + 1-octadecanoyl-sn-glycero-3-phosphoethanolamine [generic compartment 1]. Genes: Pla2g6
- 1-octadecanoyl-2-(15-hydroperoxy-5Z,8Z,11Z,13E-eicosatetraenoyl)-sn-glycero-3-phosphocholine <=> O2 + 1-octadecanoyl-2-(5Z,8Z,11Z,14Z-eicosatetraenoyl)-sn-glycero-3-phosphocholine [generic compartment 1]. Genes: Alox8
- a 1-acyl-2-(15-hydroperoxy-5Z,8Z,11Z,13E-eicosatetraenoyl)-sn-glycero-3-phospho-(1D-myo-inositol) <=> a 1-acyl-2-(5Z,8Z,11Z,14Z-eicosatetraenoyl)-sn-glycero-3-phospho-(1D-myo-inositol) + O2 [generic compartment 1]. Genes: Alox8
- a 1-acyl-2-(8Z,11Z,14Z-eicosatrienoyl)-sn-glycero-3-phospho-(1D-myo-inositol) + O2 <=> a 1-acyl-2-(15-hydroperoxy-8Z,11Z,13E-eicosatrienoyl)-sn-glycero-3-phospho-(1D-myo-inositol) [generic compartment 1]. Genes: Alox8
- N(1)-methylpseudouridine(1248) in human 18S rRNA + S-adenosyl-L-methionine <=> N(1)-methyl-N(3)-[(3S)-3-amino-3-carboxypropyl]pseudouridine(1248) in human 18S rRNA + S-methyl-5'-thioadenosine [generic compartment 1]. Genes: Tsr3
- ADP + H(+) + 2-(9Z-octadecenoyl)-sn-glycero-3-phosphate <=> 2-(9Z-octadecenoyl)-glycerol + ATP [generic compartment 1]. Genes: Dgka
- a 1-O-alkyl-2-acetyl-sn-glycero-3-phosphocholine + H2O <=> phosphocholine + a 1-O-alkyl-2-acetyl-sn-glycerol [generic compartment 1]. Genes: Enpp7
- 1-O-octadecyl-2-acetyl-sn-glycerol + H(+) + phosphocholine <=> 1-O-octadecyl-2-acetyl-sn-glycero-3-phosphocholine + H2O [generic compartment 1]. Genes: Enpp7
- 1,2,3-tri-(5Z,8Z,11Z,14Z-eicosatetraenoyl)-glycerol + H2O <=> (5Z,8Z,11Z,14Z)-eicosatetraenoate + 1,2-di-(5Z,8Z,11Z,14Z-eicosatetraenoyl)-glycerol + H(+) [generic compartment 1]. Genes: Daglb
- 1,2,3-(4Z,7Z,10Z,13Z,16Z,19Z-docosahexaenoyl)-glycerol + H2O <=> 1,2-di-(4Z,7Z,10Z,13Z,16Z,19Z-docosahexaenoyl)-glycerol + H(+) + (4Z,7Z,10Z,13Z,16Z,19Z)-docosahexaenoate [generic compartment 1]. Genes: Daglb
- 15-oxoprostaglandin F2alpha + NADPH + H(+) <=> prostaglandin F2alpha + NADP(+) [generic compartment 1]. Genes: Cbr1
- trans-4-hydroxy-L-prolyl-[protein] + CO2 + succinate <=> L-prolyl-[protein] + 2-oxoglutarate + O2 [generic compartment 1]. Genes: Egln2 or Egln3
- NADP(+) + (13S)-13-dihydrodaunorubicin <=> NADPH + daunorubicin [generic compartment 1]. Genes: Cbr1
- angiotensin I + H2O <=> angiotensin-(1-9) + L-leucine [generic compartment 1]. Genes: Ace2
- bradykinin(1-7) + L-phenylalanine <=> bradykinin(1-8) + H2O [generic compartment 1]. Genes: Ace2
- neurotensin-(1-12) + L-leucine <=> neurotensin + H2O [generic compartment 1]. Genes: Ace2
- dynorphin A-(1-13) + H2O <=> dynorphin A-(1-12) + L-lysine [generic compartment 1]. Genes: Ace2
- apelin-12 + L-phenylalanine <=> apelin-13 + H2O [generic compartment 1]. Genes: Ace2
- H(+) + 2-hexadecanoyl-sn-glycero-3-phosphocholine + 1-O-(1Z-octadecenoyl)-2-(9Z-octadecenoyl)-sn-glycero-3-phospho-N-hexadecanoyl-ethanolamine <=> 1,2-dihexadecanoyl-sn-glycero-3-phosphocholine + 1-(1Z-octadecenyl)-2-(9Z-octadecenoyl)-sn-glycero-3-phosphoethanolamine [generic compartment 1]. Genes: Pla2g4e
- [Pyr1]apelin-13 + H2O <=> [Pyr1]apelin-12 + L-phenylalanine [generic compartment 1]. Genes: Ace2
- apelin-17 + H2O <=> apelin-16 + L-phenylalanine [generic compartment 1]. Genes: Ace2
- S-adenosyl-L-homocysteine + 2-hydroxy-3-methoxy-17beta-estradiol + H(+) <=> S-adenosyl-L-methionine + 2-hydroxy-17beta-estradiol [generic compartment 1]. Genes: Comt
- S-adenosyl-L-homocysteine + 4-methoxy-17beta-estradiol + H(+) <=> S-adenosyl-L-methionine + 4-hydroxy-17beta-estradiol [generic compartment 1]. Genes: Comt
- octanedioyl-CoA + H2O <=> CoA + octanedioate + H(+) [generic compartment 1]. Genes: Acot8
- CMP + a ganglioside GM1b (d18:1(4E)) <=> CMP-N-acetyl-beta-neuraminate + a ganglioside GA1 (d18:1(4E)) [generic compartment 1]. Genes: St3gal4 or St3gal1 or St3gal2
- AH2 + NAD(+) <=> NADH + A [generic compartment 1]. Genes: Aifm1
- prostaglandin G2 + AH2 <=> A + prostaglandin H2 + H2O [generic compartment 1]. Genes: Ptgs2 or Ptgs1
- a ganglioside GM1 (d18:1(4E)) + N-acetylneuraminate <=> a ganglioside GD1a (d18:1(4E)) + H2O [generic compartment 1]. Genes: Neu3 or Neu4
- CMP + a ganglioside GT1a (d18:1(4E)) <=> CMP-N-acetyl-beta-neuraminate + a ganglioside GD1a (d18:1(4E)) [generic compartment 1]. Genes: St8sia1 or St8sia6 or St8sia5
- ITP + AMP <=> IDP + ADP [generic compartment 1]. Genes: Ak3
- a 1,2-diacyl-sn-glycero-3-phospho-(1D-myo-inositol-3-phosphate) + phosphate <=> a 1,2-diacyl-sn-glycero-3-phospho-(1D-myo-inositol-3,5-bisphosphate) + H2O [generic compartment 1]. Genes: Inpp5e or Fig4 or Ptprq
- (2E)-pristenoyl-CoA + H2O2 <=> (2S)-pristanoyl-CoA + O2 [generic compartment 1]. Genes: Acox3
- dodecanedioyl-CoA + H2O <=> CoA + H(+) + dodecanedioate [generic compartment 1]. Genes: Acot8
- CMP + a ganglioside GT1aalpha (d18:1(4E)) <=> CMP-N-acetyl-beta-neuraminate + a ganglioside GD1a (d18:1(4E)) [generic compartment 1]. Genes: St6galnac6
- (3E)-decenoyl-CoA + NADP(+) <=> (2E,4E)-decadienoyl-CoA + NADPH + H(+) [generic compartment 1]. Genes: Decr2
- hexanedioyl-CoA + H2O <=> CoA + H(+) + hexanedioate [generic compartment 1]. Genes: Acot8
- eicosanoyl-CoA + (R)-carnitine <=> CoA + O-eicosanoyl-(R)-carnitine [generic compartment 1]. Genes: Cpt2
- 4,8-dimethylnonanoyl-CoA + (R)-carnitine <=> CoA + O-4,8-dimethylnonanoyl-(R)-carnitine [generic compartment 1]. Genes: Crat or Cpt2 or Crot
- O-3-methylbutanoyl-(R)-carnitine + CoA <=> 3-methylbutanoyl-CoA + (R)-carnitine [generic compartment 1]. Genes: Crat
- O-2,6-dimethylheptanoyl-(R)-carnitine + CoA <=> 2,6-dimethylheptanoyl-CoA + (R)-carnitine [generic compartment 1]. Genes: Crat
- tetracosanoyl-CoA + diphosphate + AMP <=> CoA + ATP + tetracosanoate [generic compartment 1]. Genes: Acsbg2 or Slc27a2 or Slc27a3 or Slc27a4 or Slc27a1 or Slc27a5 or Slc27a6 or Acsf3
- hexacosanoyl-CoA + diphosphate + AMP <=> CoA + ATP + hexacosanoate [generic compartment 1]. Genes: Slc27a5
- UDP + a ganglioside GT2 (d18:1(4E)) <=> UDP-N-acetyl-alpha-D-galactosamine + a ganglioside GT3 (d18:1(4E)) [generic compartment 1]. Genes: B4galnt1
- CoA + (9E)-octadecenoate + H(+) <=> (9E)-octadecenoyl-CoA + H2O [generic compartment 1]. Genes: Acot1 or Acot2
- (5Z,8Z,11Z,14Z,17Z)-eicosapentaenoyl-CoA + cholesterol <=> CoA + (5Z,8Z,11Z,14Z,17Z-eicosapentaenoyl)-cholesterol [generic compartment 1]. Genes: Soat2
- hexadecanoate + 2 Fe(II)-[cytochrome b5] + O2 <=> 2 Fe(III)-[cytochrome b5] + (R)-2-hydroxyhexadecanoate + H2O [generic compartment 1]. Genes: Fa2h
- AH2 + 2 aquacob(III)alamin <=> 2 Vitamin B12r + A + 2 H2O [generic compartment 1]. Genes: Mtrr
- UDP + prunetin-4'-O-beta-D-glucuronide <=> UDP-alpha-D-glucuronate + prunetin [generic compartment 1]. Genes: Ugt1a1
- UDP + prunetin-5-O-beta-D-glucuronide <=> UDP-alpha-D-glucuronate + prunetin [generic compartment 1]. Genes: Ugt1a7c or Ugt1a9
- 1-hexadecanoyl-sn-glycero-3-phosphocholine + 1-O-hexadecyl-sn-glycero-3-phosphocholine <=> sn-glycerol 3-phosphocholine + 1-O-hexadecyl-2-hexadecanoyl-sn-glycero-3-phosphocholine [generic compartment 1]. Genes: Pla2g4c
- UDP + losartan-2-N-beta-D-glucuronide <=> UDP-alpha-D-glucuronate + losartan [generic compartment 1]. Genes: Ugt1a1
- UDP + candesartan O-beta-D-glucuronoside <=> UDP-alpha-D-glucuronate + candesartan [generic compartment 1]. Genes: Ugt1a7c or Ugt1a9
- sn-glycero-3-phosphoethanolamine + 1-O-hexadecyl-2-hexadecanoyl-sn-glycero-3-phosphocholine <=> 1-hexadecanoyl-sn-glycero-3-phosphoethanolamine + 1-O-hexadecyl-sn-glycero-3-phosphocholine [generic compartment 1]. Genes: Pla2g4c
- 1-hexadecanoyl-sn-glycero-3-phosphocholine + 1-hexadecanoyl-sn-glycero-3-phosphoethanolamine <=> sn-glycero-3-phosphoethanolamine + 1,2-dihexadecanoyl-sn-glycero-3-phosphocholine [generic compartment 1]. Genes: Pla2g4c
- sn-glycero-3-phosphoethanolamine + 1,2-dihexadecanoyl-sn-glycero-3-phosphoethanolamine <=> 2 1-hexadecanoyl-sn-glycero-3-phosphoethanolamine [generic compartment 1]. Genes: Pla2g4c
- a 1-O-(1Z-alkenyl)-sn-glycero-3-phosphoethanolamine + 1-hexadecanoyl-sn-glycero-3-phosphocholine <=> 1-O-(1Z)-alkenyl-2-hexadecanoyl-sn-glycero-3-phosphoethanolamine + sn-glycerol 3-phosphocholine [generic compartment 1]. Genes: Pla2g4c
- 1-O-hexadecyl-sn-glycero-3-phosphocholine + 1-octadecanoyl-2-(5Z,8Z,11Z,14Z)-eicosatetraenoyl-sn-glycero-3-phosphoethanolamine <=> 1-O-hexadecyl-2-(5Z,8Z,11Z,14Z)-eicosatetraenoyl-sn-glycero-3-phosphocholine + 1-octadecanoyl-sn-glycero-3-phosphoethanolamine [generic compartment 1]. Genes: Pla2g4c
- a 1-O-(1Z-alkenyl)-sn-glycero-3-phosphoethanolamine + 1-hexadecanoyl-2-(5Z,8Z,11Z,14Z-eicosatetraenoyl)-sn-glycero-3-phosphocholine <=> 1-hexadecanoyl-sn-glycero-3-phosphocholine + 1-O-(1Z)-alkenyl-2-(5Z,8Z,11Z,14Z)-eicosatetraenoyl-sn-glycero-3-phosphoethanolamine [generic compartment 1]. Genes: Pla2g4c
- 1-hexadecanoyl-2-(9Z,12Z-octadecadienoyl)-sn-glycero-3-phosphocholine + a 1-O-(1Z-alkenyl)-sn-glycero-3-phosphoethanolamine <=> 1-hexadecanoyl-sn-glycero-3-phosphocholine + 1-O-(1Z-alkenyl)-2-(9Z,12Z-octadecadienoyl)-sn-glycero-3-phosphoethanolamine [generic compartment 1]. Genes: Pla2g4c
- 1-hexadecanoyl-sn-glycero-3-phosphocholine + 1-octadecanoyl-2-(5Z,8Z,11Z,14Z)-eicosatetraenoyl-sn-glycero-3-phosphoethanolamine <=> 1-hexadecanoyl-2-(5Z,8Z,11Z,14Z-eicosatetraenoyl)-sn-glycero-3-phosphocholine + 1-octadecanoyl-sn-glycero-3-phosphoethanolamine [generic compartment 1]. Genes: Pla2g4c
- 2 Fe(II)-[cytochrome b5] + an N-acylsphing-4-enine + O2 <=> 2 Fe(III)-[cytochrome b5] + an N-acyl-sphinga-4E,14Z-dienine + 2 H2O [generic compartment 1]. Genes: Fads3
- 2 Fe(II)-[cytochrome b5] + N-(hexanoyl)sphing-4-enine + O2 <=> 2 Fe(III)-[cytochrome b5] + N-hexanoyl-sphinga-4E,14Z-dienine + 2 H2O [generic compartment 1]. Genes: Fads3
- (9Z)-octadecenoate + H(+) + 1-hexadecanoyl-sn-glycero-3-phosphate <=> 1-hexadecanoyl-2-(9Z-octadecenoyl)-sn-glycero-3-phosphate + H2O [generic compartment 1]. Genes: Pla2g10 or Pla2g4b
- O-phospho-L-seryl-[protein] + GDP <=> L-seryl-[protein] + GTP [generic compartment 1]. Genes: Pck1
- O-phospho-L-seryl-[protein] + 5-diphospho-1D-myo-inositol 1,2,3,4,6-pentakisphosphate <=> 1D-myo-inositol hexakisphosphate + O-diphospho-L-seryl-[protein] [generic compartment 1]. Genes: Uap1
- (5Z,8Z,11Z,14Z)-eicosatetraenoate + glycine <=> N-(5Z,8Z,11Z,14Z)-eicosatetraenoyl-glycine + H2O [generic compartment 1]. Genes: Faah or Pm20d1
- (5Z,8Z,11Z,14Z)-eicosatetraenoate + L-serine <=> N-(5Z,8Z,11Z,14Z-eicosatetraenoyl)-L-serine + H2O [generic compartment 1]. Genes: Faah or Pm20d1
- hexadecanoate + L-phenylalanine <=> N-hexadecanoyl-L-phenylalanine + H2O [generic compartment 1]. Genes: Pm20d1
- octadecanoate + L-phenylalanine <=> N-octadecanoyl-L-phenylalanine + H2O [generic compartment 1]. Genes: Pm20d1
- N-(4Z,7Z,10Z,13Z,16Z,19Z-docosahexaenoyl)-L-phenylalanine + H2O <=> (4Z,7Z,10Z,13Z,16Z,19Z)-docosahexaenoate + L-phenylalanine [generic compartment 1]. Genes: Pm20d1
- L-asparagine + (9Z)-octadecenoate <=> N-(9Z-octadecenoyl)-L-asparagine + H2O [generic compartment 1]. Genes: Pm20d1
- (9Z)-octadecenoate + L-methionine <=> N-(9Z-octadecenoyl)-L-methionine + H2O [generic compartment 1]. Genes: Pm20d1
- (9Z)-octadecenoate + L-tryptophan <=> N-(9Z-octadecenoyl)-L-tryptophan + H2O [generic compartment 1]. Genes: Pm20d1
- (9Z)-octadecenoate + L-tyrosine <=> N-(9Z-octadecenoyl)-L-tyrosine + H2O [generic compartment 1]. Genes: Pm20d1
- N-(9Z-octadecenoyl)-L-lysine + H2O <=> L-lysine + (9Z)-octadecenoate [generic compartment 1]. Genes: Pm20d1
- (5Z,8Z,11Z,14Z)-eicosatetraenoyl-CoA + 1-(10Z-heptadecenoyl)-sn-glycero-3-phosphoethanolamine <=> 1-(10Z-heptadecenoyl)-2-(5Z,8Z,11Z,14Z-eicosatetraenoyl)-sn-glycero-3-phosphoethanolamine + CoA [generic compartment 1]. Genes: Lpcat3
- 1-(10Z-heptadecenoyl)-sn-glycero-3-phosphoethanolamine + (9Z,12Z)-octadecadienoyl-CoA <=> 1-(10Z-heptadecenoyl)-2-(9Z,12Z-octadecadienoyl)-sn-glycero-3-phosphoethanolamine + CoA [generic compartment 1]. Genes: Lpcat3
- cholesterol + (9Z)-hexadecenoyl-CoA <=> CoA + cholesteryl (9Z)-hexadecenoate [generic compartment 1]. Genes: Soat1
- cholesterol + (11Z)-octadecenoyl-CoA <=> CoA + cholesteryl (11Z)-octadecenoate [generic compartment 1]. Genes: Soat1
- cholesteryl (7Z)-octadecenoate + CoA <=> cholesterol + (7Z)-octadecenoyl-CoA [generic compartment 1]. Genes: Soat1
- beta-D-GalNAc-(1->4)-alpha-L-IdoA-(1->3)-beta-D-GalNAc-4-sulfate-(1->4)-alpha-L-IdoA-(1->3)-D-GalNAc-4-sulfate + H2O <=> alpha-L-IdoA-(1->3)-beta-D-GalNAc-4-sulfate-(1->4)-alpha-L-IdoA-(1->3)-D-GalNAc-4-sulfate + N-acetyl-D-galactosamine [generic compartment 1]. Genes: Hexa or Hexb
- N-acetyl-beta-D-6-sulfogalactosaminyl-(1->4)-alpha-L-iduronyl-(1->3)-N-acetyl-D-6-sulfogalactosamine + H2O <=> alpha-L-iduronyl-(1->3)-N-acetyl-D-6-sulfogalactosamine + N-acetyl-beta-D-galactosamine 6-sulfate [generic compartment 1]. Genes: Hexa or Hexb
- tRNA(Gln) + ATP + L-glutamate <=> L-glutamyl-tRNA(Gln) + diphosphate + AMP [generic compartment 1]. Genes: Ears2
- lactose + N-acetylneuraminate <=> N-acetyl-alpha-neuraminosyl-(2->3)-beta-D-galactosyl-(1->4)-D-glucose + H2O [generic compartment 1]. Genes: Neu2
- O2 + (7S)-hydroperoxy-(4Z,8E,10Z,13Z,16Z,19Z)-docosahexaenoate <=> (7S,14S)-dihydroperoxy-(4Z,8E,10Z,12E,16Z,19Z)-docosahexaenoate [generic compartment 1]. Genes: Alox15 or Alox12
- O2 + (7S)-hydroperoxy-(4Z,8E,10Z,13Z,16Z,19Z)-docosahexaenoate <=> (7S,17S)-dihydroperoxy-(4Z,8E,10Z,13Z,15E,19Z)-docosahexaenoate [generic compartment 1]. Genes: Alox15 or Alox12
- acetyl-CoA + S-(2-aminoethyl)-L-cysteine <=> S-(2-acetamidoethyl)-L-cysteine + CoA + H(+) [generic compartment 1]. Genes: Sat2
- reduced [NADPH--hemoprotein reductase] + 20-hydroxy-(5Z,8Z,11Z,14Z)-eicosatetraenoate + O2 <=> oxidized [NADPH--hemoprotein reductase] + 20-hydroxy-8,9-epoxy-(5Z,11Z,14Z)-eicosatrienoate + H2O [generic compartment 1]. Genes: Cyp2c23
- adenosine 3',5'-bisphosphate + S-acetyl-4'-phosphopantetheine + 2 H(+) <=> acetyl-CoA + H2O [generic compartment 1]. Genes: Nudt7 or Nudt8
- NADP(+) + glycochenodeoxycholate <=> NADPH + H(+) + 7-oxoglycolithocholate [generic compartment 1]. Genes: Hsd11b1
- NADP(+) + taurochenodeoxycholate <=> NADPH + H(+) + 7-oxotaurolithocholate [generic compartment 1]. Genes: Hsd11b1
- hexadecanoyl-CoA + a 2-acylglycerol <=> a 1-hexadecanoyl-2-acylglycerol + CoA [generic compartment 1]. Genes: Lpgat1
- hexadecanoyl-CoA + a 1-acylglycerol <=> an hexadecanoyl-acylglycerol + CoA [generic compartment 1]. Genes: Lpgat1
- S-[(2E,6E,10E)-geranylgeranyl]-L-glutathione + H2O <=> S-[(2E,6E,10E)-geranylgeranyl]-L-cysteinylglycine + L-glutamate [generic compartment 1]. Genes: Ggt5
- hexadecanoyl-CoA + 1-(10Z-heptadecenoyl)-sn-glycero-3-phosphoethanolamine <=> 1-(10Z-heptadecenoyl)-2-hexadecanoyl-sn-glycero-3-phosphoethanolamine + CoA [generic compartment 1]. Genes: Mboat1
- (9Z)-octadecenoyl-CoA + 1-(10Z-heptadecenoyl)-sn-glycero-3-phosphoethanolamine <=> 1-(10Z-heptadecenoyl)-2-(9Z-octadecenoyl)-sn-glycero-3-phosphoethanolamine + CoA [generic compartment 1]. Genes: Mboat1
- CMP + a 3-O-{alpha-Neu5Ac-(2->3)-beta-D-Gal-(1->3)-[alpha-Neu5Ac-(2->6)]-alpha-D-GalNAc}-L-seryl-[protein] <=> CMP-N-acetyl-beta-neuraminate + 3-O-[alpha-Neu5Ac-(2->3)-beta-D-Gal-(1->3)-alpha-D-GalNAc]-L-Ser-[protein] [generic compartment 1]. Genes: St6galnac3 or St6galnac6 or St6galnac4
- CMP + a 3-O-{alpha-Neu5Ac-(2->3)-beta-D-Gal-(1->3)-[alpha-Neu5Ac-(2->6)]-alpha-D-GalNAc}-L-threonyl-[protein] <=> CMP-N-acetyl-beta-neuraminate + 3-O-[alpha-Neu5Ac-(2->3)-beta-D-Gal-(1->3)-alpha-D-GalNAc]-L-Thr-[protein] [generic compartment 1]. Genes: St6galnac3 or St6galnac6 or St6galnac4
- CMP + N-acetyl-alpha-neuraminosyl-(2->3)-beta-D-galactosyl-(1->3)-[N-acetyl-alpha-neuraminosyl-(2->6)]-N-acetyl-D-galactosamine + H(+) <=> CMP-N-acetyl-beta-neuraminate + N-acetyl-alpha-neuraminosyl-(2->3)-beta-D-galactosyl-(1->3)-N-acetyl-D-galactosamine [generic compartment 1]. Genes: St6galnac4
- oxidized [electron-transfer flavoprotein] + (2R)-2-methylbutanoyl-CoA <=> reduced [electron-transfer flavoprotein] + ethylacryloyl-CoA [generic compartment 1]. Genes: Acadsb
- oxidized [electron-transfer flavoprotein] + valproyl-CoA <=> reduced [electron-transfer flavoprotein] + (2E)-2-propylpent-2-enoyl-CoA [generic compartment 1]. Genes: Acadsb
- ADP + 1,2-dihexadecanoyl-sn-glycero-3-phospho-(1D-myo-inositol-4,5-bisphosphate) + H(+) <=> ATP + 1,2-dihexadecanoyl-sn-glycero-3-phospho-(1D-myo-inositol-4-phosphate) [generic compartment 1]. Genes: Pip5k1a
- CMP + a globoside MSGG <=> CMP-N-acetyl-beta-neuraminate + a globoside GalGb4Cer [generic compartment 1]. Genes: St3gal2
- CMP + a neolactoside IV(3)-alpha-NeuAc-nLc4Cer <=> CMP-N-acetyl-beta-neuraminate + a neolactoside nLc4Cer [generic compartment 1]. Genes: St3gal4
- adenosine 3',5'-bisphosphate + S-(9Z-octadecenoyl)-4'-phosphopantetheine + 2 H(+) <=> (9Z)-octadecenoyl-CoA + H2O [generic compartment 1]. Genes: Fitm2
- adenosine 3',5'-bisphosphate + S-(5Z,8Z,11Z,14Z-eicosatetraenoyl)-4'-phosphopantetheine + 2 H(+) <=> (5Z,8Z,11Z,14Z)-eicosatetraenoyl-CoA + H2O [generic compartment 1]. Genes: Fitm2
- H(+) + 5-methyl-UDP + phosphate <=> 5-methyl-UTP + H2O [generic compartment 1]. Genes: Ntpcr or Entpd4
- a (9Z,12Z)-octadecadienoyl-containing triacyl-sn-glycerol + N-(28-hydroxyoctacosanoyl)-sphing-4-enine <=> N-(28-(9Z,12Z-octadecadienoyloxy)-octacosanoyl)-sphing-4-enine + a diacylglycerol [generic compartment 1]. Genes: Pnpla1
- a (9Z,12Z)-octadecadienoyl-containing triacyl-sn-glycerol + N-(32-hydroxydotriacontanoyl)-sphing-4-enine <=> N-(32-(9Z,12Z-octadecadienoyloxy)-dotricontanoyl)-sphing-4-enine + a diacylglycerol [generic compartment 1]. Genes: Pnpla1
- a (9Z,12Z)-octadecadienoyl-containing triacyl-sn-glycerol + an N-(32-hydroxydotriacontenoyl)-sphing-4-enine <=> an N-(32-(9Z,12Z-octadecadienoyloxy)-dotriacontenoyl)-sphing-4-enine + a diacylglycerol [generic compartment 1]. Genes: Pnpla1
- a (9Z,12Z)-octadecadienoyl-containing triacyl-sn-glycerol + an N-(34-hydroxytetratriacontenoyl)-sphing-4-enine <=> an N-(34-(9Z,12Z-octadecadienoyloxy)-tetratriacontenoyl)-sphing-4-enine + a diacylglycerol [generic compartment 1]. Genes: Pnpla1
- a (9Z,12Z)-octadecadienoyl-containing triacyl-sn-glycerol + an N-(34-hydroxytetratriacontadienoyl)-sphing-4-enine <=> an N-(34-(9Z,12Z-octadecadienoyloxy)-tetratriacontadienoyl)-sphing-4-enine + a diacylglycerol [generic compartment 1]. Genes: Pnpla1
- a (9Z,12Z)-octadecadienoyl-containing triacyl-sn-glycerol + an N-(36-hydroxyhexatriacontenoyl)-sphing-4-enine <=> an N-(36-(9Z,12Z-octadecadienoyloxy)-hexatriacontenoyl)-sphing-4-enine + a diacylglycerol [generic compartment 1]. Genes: Pnpla1
- a (9Z,12Z)-octadecadienoyl-containing triacyl-sn-glycerol + an N-(36-hydroxyhexatriacontadienoyl)-sphing-4-enine <=> an N-(36-(9Z,12Z-octadecadienoyloxy)-hexatriacontadienoyl)-sphing-4-enine + a diacylglycerol [generic compartment 1]. Genes: Pnpla1
- a (9Z,12Z)-octadecadienoyl-containing triacyl-sn-glycerol + an N-(38-hydroxyoctatriacontenoyl)-sphing-4-enine <=> an N-(38-(9Z,12Z-octadecadienoyloxy)-octatriacontenoyl)-sphing-4-enine + a diacylglycerol [generic compartment 1]. Genes: Pnpla1
- 5'-deoxyadenosine + 3'-deoxy-3',4'-didehydro-CTP + A + L-methionine + H2O <=> CTP + AH2 + S-adenosyl-L-methionine [generic compartment 1]. Genes: Rsad2
- (5R)-5-hydroxy-L-lysyl-[collagen] + L-methionyl-[collagen] + H2O2 <=> [collagen]-(5R)-5-hydroxy-L-lysyl-N-S-L-methionyl-[collagen] + 2 H2O [generic compartment 1]. Genes: Pxdn
- (5R)-5-hydroxy-L-lysyl-[collagen] + L-methionyl-[collagen] + hypobromite <=> [collagen]-(5R)-5-hydroxy-L-lysyl-N-S-L-methionyl-[collagen] + bromide + H2O [generic compartment 1]. Genes: Pxdn
- hypobromite + H2O <=> H2O2 + bromide [generic compartment 1]. Genes: Pxdn
- L-lysyl-[collagen] + L-methionyl-[collagen] + H2O2 <=> [collagen]-L-lysyl-N-S-L-methionyl-[collagen] + 2 H2O [generic compartment 1]. Genes: Pxdn
- L-lysyl-[collagen] + L-methionyl-[collagen] + hypobromite <=> [collagen]-L-lysyl-N-S-L-methionyl-[collagen] + bromide + H2O [generic compartment 1]. Genes: Pxdn
- kynurenate + (2S)-2-aminobutanoate + H2O <=> 2-oxobutanoate + L-kynurenine [generic compartment 1]. Genes: Aadat
- kynurenate + L-tryptophan + H2O <=> indole-3-pyruvate + L-kynurenine [generic compartment 1]. Genes: Aadat
- kynurenate + L-2-aminohexanoate + H2O <=> 2-oxohexanoate + L-kynurenine [generic compartment 1]. Genes: Aadat
- kynurenate + L-leucine + H2O <=> 4-methyl-2-oxopentanoate + L-kynurenine [generic compartment 1]. Genes: Aadat
- kynurenate + L-2-aminopentanoate + H2O <=> 2-oxopentanoate + L-kynurenine [generic compartment 1]. Genes: Aadat
- kynurenate + L-phenylalanine + H2O <=> 3-phenylpyruvate + L-kynurenine [generic compartment 1]. Genes: Aadat
- L-cysteinyl-[protein] + S-adenosyl-L-methionine <=> S-methyl-L-cysteinyl-[protein] + S-adenosyl-L-homocysteine [generic compartment 1]. Genes: Dnmt3a or Kmt2a
- L-glutaminyl-[protein] + serotonin <=> 5-serotonyl-L-glutamyl-[protein] + NH4(+) [generic compartment 1]. Genes: Tgm2
- L-glutaminyl-[protein] + dopamine <=> 5-dopaminyl-L-glutamyl-[protein] + NH4(+) [generic compartment 1]. Genes: Tgm2
- L-glutaminyl-[protein] + (R)-noradrenaline <=> 5-(R)-noradrenalinyl-L-glutamyl-[protein] + NH4(+) [generic compartment 1]. Genes: Tgm2
- L-glutaminyl-[protein] + histamine <=> 5-histaminyl-L-glutamyl-[protein] + NH4(+) [generic compartment 1]. Genes: Tgm2
- L-cysteinyl-[protein] + S-nitroso-L-cysteinyl-[GAPDH] <=> L-cysteinyl-[GAPDH] + S-nitroso-L-cysteinyl-[protein] [generic compartment 1]. Genes: Gapdh
- hexadecanoate + H(+) + 2-hexadecanoyl-sn-glycero-3-phospho-(1D-myo-inositol) <=> 1,2-dihexadecanoyl-sn-glycero-3-phospho-(1D-myo-inositol) + H2O [generic compartment 1]. Genes: Ddhd1
- (S)-lactate + L-phenylalanine <=> N-[(S)-lactoyl]-L-phenylalanine + H2O [generic compartment 1]. Genes: Cndp2
- a very long-chain fatty acyl-CoA + H2O <=> CoA + a very long-chain fatty acid [generic compartment 1]. Genes: Abcd1 or Abcd2 or Abcd3
- L-histidyl-[protein] + S-adenosyl-L-methionine <=> S-adenosyl-L-homocysteine + N(pros)-methyl-L-histidyl-[protein] [generic compartment 1]. Genes: Mettl9
- L-cysteinyl-[protein] + a hydroperoxide <=> S-hydroxy-L-cysteinyl-[protein] + an alcohol [generic compartment 1]. Genes: Sesn1 or Sesn2 or Sesn3
- (9Z)-octadecenoate + H(+) + 1-(1Z-hexadecenyl)-sn-glycero-3-phosphocholine <=> 1-O-(1Z-hexadecenyl)-2-(9Z-octadecenoyl)-sn-glycero-3-phosphocholine + H2O [generic compartment 1]. Genes: Pnpla8
- (8Z,11Z,14Z)-eicosatrienoate + 2 O2 <=> prostaglandin G1 [generic compartment 1]. Genes: Ptgs2
- sphing-4-enine-phosphocholine + H2O <=> sphing-4-enine + H(+) + phosphocholine [generic compartment 1]. Genes: Enpp6
- UDP + a neolactoside IV(3)-beta-GlcNAc-nLc4Cer(d18:1(4E)) <=> UDP-N-acetyl-alpha-D-glucosamine + a neolactoside nLc4Cer(d18:1(4E)) [generic compartment 1]. Genes: B3gnt5
- 1D-myo-inositol 1,3,4,6-tetrakisphosphate + ADP + H(+) <=> 1D-myo-inositol 3,4,6-trisphosphate + ATP [generic compartment 1]. Genes: Itpk1
- 8-oxo-dADP + H2O <=> 8-oxo-dAMP + H(+) + phosphate [generic compartment 1]. Genes: Nudt18
- (15R)-hydroperoxy-(5Z,8Z,11Z,13E)-eicosatetraenoate <=> 15-oxo-(5Z,8Z,11Z,13E)-eicosatetraenoate + H2O [generic compartment 1]. Genes: Alox15
- (9Z)-octadecenoyl-CoA + 1-(9Z-octadecenoyl)-sn-glycero-3-phosphate <=> CoA + 1,2-di-(9Z-octadecenoyl)-sn-glycero-3-phosphate [generic compartment 1]. Genes: Pnpla3 or Abhd5 or Gpat2 or Gpat3 or Lclat1 or Lpcat2 or Agpat1 or Agpat2 or Agpat3 or Agpat5
- (9Z)-octadecenoyl-CoA + 2-(9Z-octadecenoyl)-glycerol <=> CoA + 1,2-di-(9Z-octadecenoyl)-sn-glycerol [generic compartment 1]. Genes: Dgat1 or Dgat2
- hexadecanoyl-CoA + a 1-acyl-sn-glycero-3-phosphate <=> CoA + 1-acyl-2-hexadecanoyl-sn-glycero-3-phosphate [generic compartment 1]. Genes: Lpcat1
- NADP(+) + ursodeoxycholate <=> NADPH + H(+) + 7-oxolithocholate [generic compartment 1]. Genes: Hsd11b1
- (7Z,10Z,13Z,16Z,19Z)-docosapentaenoyl-CoA + malonyl-CoA + H(+) <=> CoA + (9Z,12Z,15Z,18Z,21Z)-3-oxotetracosapentaenoyl-CoA + CO2 [generic compartment 1]. Genes: Elovl2
- UDP + a ganglioside GD2 (d18:1(4E)) <=> UDP-N-acetyl-alpha-D-galactosamine + a ganglioside GD3 (d18:1(4E)) [generic compartment 1]. Genes: B4galnt1
- CMP + a ganglioside GT3 (d18:1(4E)) <=> CMP-N-acetyl-beta-neuraminate + a ganglioside GD3 (d18:1(4E)) [generic compartment 1]. Genes: St8sia1 or St8sia5
- CMP + a ganglioside GP1c (d18:1(4E)) <=> CMP-N-acetyl-beta-neuraminate + a ganglioside GQ1c (d18:1(4E)) [generic compartment 1]. Genes: St8sia5
- CMP + N-acetyl-alpha-neuraminosyl-(2->3)-beta-D-galactosyl-(1->3)-[N-acetyl-alpha-neuraminosyl-(2->6)]-N-acetyl-beta-D-glucosaminyl-(1->3)-beta-D-galactosyl-(1->4)-beta-D-glucosyl-(1<->1')-N-acyl-sphing-4-enine <=> CMP-N-acetyl-beta-neuraminate + N-acetyl-alpha-neuraminosyl-(2->3)-beta-D-galactosyl-(1->3)-N-acetyl-beta-D-glucosaminyl-(1->3)-beta-D-galactosyl-(1->4)-beta-D-glucosyl-(1<->1')-N-acyl-sphing-4-enine [generic compartment 1]. Genes: St6galnac6 or St6galnac5
- sphing-4-enine + dodecanoate <=> N-dodecanoylsphing-4-enine + H2O [generic compartment 1]. Genes: Acer2 or Asah1 or Asah2 or Naaa
- sphing-4-enine + octanoate <=> N-octanoylsphing-4-enine + H2O [generic compartment 1]. Genes: Asah1 or Asah2
- sphing-4-enine + octadecanoate <=> N-octadecanoylsphing-4-enine + H2O [generic compartment 1]. Genes: Acer2 or Asah1 or Asah2
- sphing-4-enine + hexanoate <=> N-(hexanoyl)sphing-4-enine + H2O [generic compartment 1]. Genes: Acer2 or Asah1 or Asah2
- N-(acetyl)-sphing-4-enine + H2O <=> sphing-4-enine + acetate [generic compartment 1]. Genes: Asah1
- octadecanoyl-CoA + sphing-4-enine <=> CoA + N-octadecanoylsphing-4-enine + H(+) [generic compartment 1]. Genes: Cers1 or Cers2 or Cers4 or Tlcd3b
- hexadecanoyl-CoA + sphing-4-enine <=> CoA + N-hexadecanoylsphing-4-enine + H(+) [generic compartment 1]. Genes: Cers2 or Cers5 or Cers6 or Tlcd3b
- S-nitrosoglutathione + NADPH + H(+) <=> NADP(+) + S-(hydroxysulfenamide)glutathione [generic compartment 1]. Genes: Akr1a1 or Cbr1
- hexadecanoate + sphing-4-enine <=> N-hexadecanoylsphing-4-enine + H2O [generic compartment 1]. Genes: Acer2 or Asah1 or Asah2 or Naaa
- sphing-4-enine + tetracosanoate <=> N-tetracosanoyl-sphing-4-enine + H2O [generic compartment 1]. Genes: Acer1 or Acer2
- (15Z)-tetracosenoate + sphing-4-enine <=> N-(15Z-tetracosenoyl)-sphing-4-enine + H2O [generic compartment 1]. Genes: Acer1 or Acer2 or Asah2
- NADP(+) + (E)-4-oxonon-2-en-1-ol <=> NADPH + H(+) + (E)-4-oxonon-2-enal [generic compartment 1]. Genes: Kcnab2
- NADH + all-trans-4-hydroxyretinal + H(+) <=> NAD(+) + all-trans-4-hydroxyretinol [generic compartment 1]. Genes: Adh7
- (5S)-hydroperoxy-(18R)-hydroxy-(6E,8Z,11Z,14Z,16E)-eicosapentaenoate <=> (18R)-hydroxy-(5Z,8Z,11Z,14Z,16E)-eicosapentaenoate + O2 [generic compartment 1]. Genes: Alox5
- CMP + a ganglioside GD3 (d18:1(4E)) <=> CMP-N-acetyl-beta-neuraminate + a ganglioside GM3 (d18:1(4E)) [generic compartment 1]. Genes: St8sia1 or St8sia3 or St8sia6
- UDP + a ganglioside GD1b (d18:1(4E)) <=> UDP-alpha-D-galactose + a ganglioside GD2 (d18:1(4E)) [generic compartment 1]. Genes: B3galt4
- (5S)-hydroperoxy-(15S)-hydroxy-(6E,8Z,11Z,13E)-eicosatetraenoate <=> (15S)-hydroxy-(5Z,8Z,11Z,13E)-eicosatetraenoate + O2 [generic compartment 1]. Genes: Alox5
- (5Z,8Z,11Z,14Z)-eicosatetraenoyl-CoA + sn-glycerol 3-phosphate <=> CoA + 1-(5Z,8Z,11Z,14Z-eicosatetraenoyl)-sn-glycero-3-phosphate [generic compartment 1]. Genes: Gpat2
- hexadecanoate + 1-hexadecanoyl-2-(9Z-octadecenoyl)-glycerol + H(+) <=> 1,3-dihexadecanoyl-2-(9Z-octadecenoyl)glycerol + H2O [generic compartment 1]. Genes: Plb1
- NADH + 15-oxo-(5S,6R)-dihydroxy-(7E,9E,11Z,13E)-eicosatetraenoate + H(+) <=> lipoxin A4 + NAD(+) [generic compartment 1]. Genes: Hpgd
- CMP + a ganglioside GQ1balpha (d18:1(4E)) <=> CMP-N-acetyl-beta-neuraminate + a ganglioside GT1b (d18:1(4E)) [generic compartment 1]. Genes: St6galnac6
- N-(5Z,8Z,11Z,14Z-eicosatetraenoyl)-sn-glycero-3-phosphoethanolamine + H2O <=> sn-glycerol 3-phosphate + H(+) + N-(5Z,8Z,11Z,14Z-eicosatetraenoyl)-ethanolamine [generic compartment 1]. Genes: Gde1
- NADH + 18-oxo-resolvin E1 + H(+) <=> NAD(+) + resolvin E1 [generic compartment 1]. Genes: Hpgd
- NADH + 8-oxoresolvin D1 + H(+) <=> NAD(+) + resolvin D1 [generic compartment 1]. Genes: Hpgd
- NADH + 17-oxoresolvin D1 + H(+) <=> NAD(+) + resolvin D1 [generic compartment 1]. Genes: Hpgd
- (E)-pent-3-en-2-one + NADPH + H(+) <=> NADP(+) + pentan-2-one [generic compartment 1]. Genes: Ptgr1
- UDP + 17beta-estradiol 17-O-(beta-D-glucuronate) + H(+) <=> UDP-alpha-D-glucuronate + 17beta-estradiol [generic compartment 1]. Genes: Ugt2a1 or Ugt2b5
- NADH + 7-oxoresolvin D2 + H(+) <=> NAD(+) + resolvin D2 [generic compartment 1]. Genes: Hpgd
- NADH + 16-oxoresolvin D2 + H(+) <=> NAD(+) + resolvin D2 [generic compartment 1]. Genes: Hpgd
- testosterone <=> 17beta-hydroxy-androst-5-en-3-one [generic compartment 1]. Genes: Hsd3b1
- adenosine 3',5'-bisphosphate + H(+) + androsterone 3alpha-sulfate <=> 3'-phosphoadenylyl sulfate + androsterone [generic compartment 1]. Genes: Sult2a1
- CMP + a ganglioside GQ1c (d18:1(4E)) <=> CMP-N-acetyl-beta-neuraminate + a ganglioside GT1c (d18:1(4E)) [generic compartment 1]. Genes: St3gal4
- UDP + a globoside GalGb4Cer (d18:1(4E)) <=> UDP-alpha-D-galactose + a globoside Gb4Cer (d18:1(4E)) [generic compartment 1]. Genes: B3galt5
- diphosphate + pristanoyl-CoA + AMP <=> CoA + ATP + 2,6,10,14-tetramethylpentadecanoate [generic compartment 1]. Genes: Acsl1 or Slc27a2
- 4-hydroxynonanal + NADP(+) <=> NADPH + (E)-4-hydroxynon-2-enal + H(+) [generic compartment 1]. Genes: Ptgr1
- 3-O-[beta-D-GalNAc-(1->3)-beta-D-GlcNAc-(1->4)-(O-6-P-alpha-D-Man)]-Thr-[protein] + CDP-L-ribitol <=> CMP + 3-O-[Rib-ol-P-3-beta-D-GalNAc-(1->3)-beta-D-GlcNAc-(1->4)-(O-6-P-alpha-D-Man)]-Thr-[protein] [generic compartment 1]. Genes: Fktn
- CoA + a 2,3-diacyl-sn-glycerol <=> an acyl-CoA + a 2-acylglycerol [generic compartment 1]. Genes: Mogat2 or Mogat1
- 3-O-[Rib-ol-P-Rib-ol-P-3-beta-D-GalNAc-(1->3)-beta-D-GlcNAc-(1->4)-(O-6-P-alpha-D-Man)]-Thr-[protein] + CMP <=> CDP-L-ribitol + 3-O-[Rib-ol-P-3-beta-D-GalNAc-(1->3)-beta-D-GlcNAc-(1->4)-(O-6-P-alpha-D-Man)]-Thr-[protein] [generic compartment 1]. Genes: Fkrp
- a 1,2-diacyl-sn-glycero-3-phospho-(1'-sn-glycerol) + a 1,2-diacyl-sn-glycero-3-phosphate <=> a cardiolipin + H2O [generic compartment 1]. Genes: Pld6
- 3-O-[beta-D-Xyl-(1->4)-Rib-ol-P-Rib-ol-P-3-beta-D-GalNAc-(1->3)-beta-D-GlcNAc-(1->4)-(O-6-P-alpha-D-Man)]-Thr-[protein] + UDP-alpha-D-glucuronate <=> UDP + 3-O-[beta-D-GlcA-(1->3)-beta-D-Xyl-(1->4)-Rib-ol-P-Rib-ol-P-3-beta-D-GalNAc-(1->3)-beta-D-GlcNAc-(1->4)-(O-6-P-alpha-D-Man)]-Thr-[protein] [generic compartment 1]. Genes: B4gat1
- hexadecanoyl-CoA + 9-cis-retinol <=> CoA + 9-cis-retinyl hexadecanoate [generic compartment 1]. Genes: Awat2
- UDP + 3-O-[alpha-D-Xyl-(1->3)-beta-D-GlcA-(1->4)-beta-D-Xyl-(1->4)-Rib-ol-P-Rib-ol-P-3-beta-D-GalNAc-(1->3)-beta-D-GlcNAc-(1->4)-(O-6-P-alpha-D-Man)]-Thr-[protein] <=> UDP-alpha-D-xylose + 3-O-[beta-D-GlcA-(1->3)-beta-D-Xyl-(1->4)-Rib-ol-P-Rib-ol-P-3-beta-D-GalNAc-(1->3)-beta-D-GlcNAc-(1->4)-(O-6-P-alpha-D-Man)]-Thr-[protein] [generic compartment 1]. Genes: Large1 or Large2
- 3-(2-aminophenyl)-3-oxopropanal + NH4(+) + H2O2 <=> kynuramine + O2 + H2O [generic compartment 1]. Genes: Maoa
- 8-oxo-dATP + H2O <=> diphosphate + 8-oxo-dAMP + H(+) [generic compartment 1]. Genes: Nudt1
- a 5'-end phospho-ribonucleoside in mRNA + a (N(7)-methyl 5'-triphosphoguanosine)-nucleoside <=> a 5'-end (N(7)-methyl 5'-triphosphoguanosine)-ribonucleoside-ribonucleotide in mRNA + H2O [generic compartment 1]. Genes: Dxo
- L-glutamyl-[protein] + ATP + glycine <=> ADP + glycyl-L-glutamyl-[protein] + phosphate [generic compartment 1]. Genes: Ttll3 or Ttll8
- ADP + (glycyl)(n+1)-glycyl-L-glutamyl-[protein] + phosphate <=> ATP + (glycyl)(n)-glycyl-L-glutamyl-[protein] + glycine [generic compartment 1]. Genes: Ttll10
- NADH + 2-dehydro-3-deoxy-D-gluconate + 2 H(+) <=> NAD(+) + 3-deoxyglucosone + H2O [generic compartment 1]. Genes: Aldh1a1
- NADH + 2 H(+) + (E)-4-hydroxynon-2-enoate <=> NAD(+) + (E)-4-hydroxynon-2-enal + H2O [generic compartment 1]. Genes: Aldh1a1 or Aldh3b1 or Aldh7a1
- malonaldehyde + NAD(+) + H2O <=> NADH + 3-oxopropanoate + 2 H(+) [generic compartment 1]. Genes: Aldh1a1
- 1'-[1-acyl-2-(9-hydroxy-(10E,12Z)-octadecadienoyl)-sn-glycero-3-phospho]-3'-[1,2-diacyl-sn-glycero-3-phospho]-glycerol + H2O <=> 9-hydroxy-(10E,12Z)-octadecadienoate + 1'-[1,2-diacyl-sn-glycero-3-phospho],3'-[1-acyl-sn-glycero-3-phospho]-glycerol [generic compartment 1]. Genes: Pnpla8

Group: reactions without an EC number (part 8 of 10)
